One subsystem of AGORA2 Lachnospiraceae nov ERR171283, a genome-scale metabolic model of Lachnospiraceae nov ERR171283, version 2.01: 6 reactions and 6 genes.
Reactions are grouped by the subsystem they have in other AGORA2 strains.

reaction | equation | compartment | EC | gene rule | PMID
N-acetyl-L,L-diaminopimelate deacetylase | H2O + N6-Acetyl-LL-2,6-diaminoheptanedioate <-> LL-2,6-Diaminoheptanedioate + Acetate | cytoplasm | 3.5.1.47 | ERR171283.contigs.RAST.CDS.2824 or ERR171283.contigs.RAST.CDS.1936 | -
L,L-diaminopimelate aminotransferase | LL-2,6-Diaminoheptanedioate + 2-Oxoglutarate <-> L-glutamate + H2O + H+ + 2,3,4,5-Tetrahydrodipicolinate | cytoplasm | 2.6.1.83 | ERR171283.contigs.RAST.CDS.286 | -
diaminopimelate epimerase | LL-2,6-Diaminoheptanedioate <-> meso-2,6-Diaminoheptanedioate | cytoplasm | 5.1.1.7 | ERR171283.contigs.RAST.CDS.287 | -
diaminopimelate decarboxylase | meso-2,6-Diaminoheptanedioate + H+ -> CO2 + L-lysine | cytoplasm | 4.1.1.20 | ERR171283.contigs.RAST.CDS.1174 | -
lysine decarboxylase | H+ + L-lysine -> 1,5-Diaminopentane + CO2 | cytoplasm | 4.1.1.18 | ERR171283.contigs.RAST.CDS.2438 | -
L-2-Amino-6-oxopimelate conversion to 2,3,4,5-Tetrahydrodipicolinate (spontaneous) | L-2-Amino-6-oxopimelate -> H2O + H+ + 2,3,4,5-Tetrahydrodipicolinate | cytoplasm | - | - | -

Genes: ERR171283.contigs.RAST.CDS.286, ERR171283.contigs.RAST.CDS.2824, ERR171283.contigs.RAST.CDS.1936, ERR171283.contigs.RAST.CDS.1174, ERR171283.contigs.RAST.CDS.287, ERR171283.contigs.RAST.CDS.2438

Subsystem: Lysine metabolism